A KEGG organism pathway
Organism: Agreia sp. COWG (Prokaryotes > Bacteria > Actinomycetota > Agreia)
Projected from a reference pathway through KEGG orthologs, so not all of it need apply to this organism.

Reactions:
- 2-Oxo-3-hydroxy-4-phosphobutanoate <=> O-Phospho-4-hydroxy-L-threonine. O-Phospho-4-hydroxy-L-threonine + 2-Oxoglutarate <=> 2-Oxo-3-hydroxy-4-phosphobutanoate + L-Glutamate (R05085, EC 2.6.1.52). Catalysed by phosphoserine aminotransferase: serC (AGREI_2283).
- Pyridoxine phosphate => Pyridoxal phosphate. Pyridoxine phosphate + Oxygen <=> Hydrogen peroxide + Pyridoxal phosphate (R00278, EC 1.4.3.5). Catalysed by pyridoxamine 5'-phosphate oxidase: AGREI_1045, pdxH (AGREI_2188).
- D-Ribose 5-phosphate + D-Glyceraldehyde 3-phosphate + L-Glutamine => Pyridoxal phosphate. D-Ribose 5-phosphate + D-Glyceraldehyde 3-phosphate + L-Glutamine <=> Pyridoxal phosphate + L-Glutamate + 3 H2O + Orthophosphate (R10089, EC 4.3.3.6). Catalysed by pyridoxal 5'-phosphate synthase pdxS subunit: pdxS (AGREI_1612); pyridoxal 5'-phosphate synthase pdxT subunit: pdxT (AGREI_1611).
- O-Phospho-4-hydroxy-L-threonine => 4-Hydroxy-L-threonine. O-Phospho-4-hydroxy-L-threonine + H2O <=> 4-Hydroxy-L-threonine + Orthophosphate (R05086, EC 4.2.3.1). Catalysed by threonine synthase: thrC (AGREI_1864).
- Pyridoxine <=> Pyridoxal. Pyridoxine + NADP+ <=> Pyridoxal + NADPH + H+ (R01708, EC 1.1.1.65). Catalysed by pyridoxine 4-dehydrogenase: pdxI (AGREI_3406).
- Pyridoxine <=> Pyridoxal. Pyridoxine + Oxygen <=> Pyridoxal + Hydrogen peroxide (R01711, EC 1.4.3.5). Catalysed by pyridoxamine 5'-phosphate oxidase: AGREI_1045, pdxH.
- Pyridoxamine phosphate => Pyridoxal phosphate. Pyridoxamine phosphate + H2O + Oxygen <=> Pyridoxal phosphate + Ammonia + Hydrogen peroxide (R00277, EC 1.4.3.5). Catalysed by pyridoxamine 5'-phosphate oxidase: AGREI_1045, pdxH.
- Pyridoxamine <=> Pyridoxal. Pyridoxamine + H2O + Oxygen <=> Pyridoxal + Ammonia + Hydrogen peroxide (R01710, EC 1.4.3.5). Catalysed by pyridoxamine 5'-phosphate oxidase: AGREI_1045, pdxH.

This pathway is Vitamin B6 metabolism - Agreia sp. COWG.
KEGG pathway agx00750
Class: Metabolism > Metabolism of cofactors and vitamins

Modules complete in this genome:
- Pyridoxal phosphate biosynthesis, R5P + glyceraldehyde-3P + glutamine => pyridoxal-P (M00916)
